# AALP_AA3G233300 targets (part 2 of 2)

Organism: Arabis alpina
Source: PlantRegMap
Method: promoter scan with the factor's binding motif, no further support

Genes with the motif in their promoter, continued:
AALP_AA7G001000, AALP_AA8G496400, AALP_AAs67745U000100, AALP_AA2G057400, AALP_AA3G335400, AALP_AA1G333600, AALP_AA4G212600, AALP_AA8G066900, AALP_AA8G305200, AALP_AA8G191400, AALP_AA8G131500, AALP_AAs43732U000100, AALP_AA3G129300, AALP_AA6G150600, AALP_AA2G011600, AALP_AAs45473U000100, AALP_AA2G220600, AALP_AA8G502500, AALP_AA5G201600, AALP_AAs66747U000100, AALP_AA5G101000, AALP_AA7G242700, AALP_AA8G108600, AALP_AA8G433000, AALP_AA8G082300,
AALP_AA7G137000, AALP_AA3G289600, AALP_AA6G287800, AALP_AA6G295300, AALP_AA6G348800, AALP_AA7G130600, AALP_AA5G153400, AALP_AA1G067700, AALP_AAs60231U000100, AALP_AA2G198900, AALP_AA8G032900, AALP_AA1G151500, AALP_AA2G088300, AALP_AAs60104U000300, AALP_AA2G127600, AALP_AA8G308700, AALP_AA8G413200, AALP_AA7G213100, AALP_AA7G145600, AALP_AA1G106200, AALP_AA3G371600, AALP_AA6G012900, AALP_AA3G021900, AALP_AA7G063800, AALP_AA6G277700,
AALP_AA1G335300, AALP_AAs58985U000100, AALP_AA1G025200, AALP_AA5G175200, AALP_AA4G251500, AALP_AA8G050400, AALP_AA2G079200, AALP_AA1G020300, AALP_AA1G153300, AALP_AA4G263800, AALP_AA6G091600, AALP_AA5G149900, AALP_AA8G046400, AALP_AA4G073200, AALP_AA6G052200, AALP_AA4G015400, AALP_AAs72936U000100, AALP_AA1G277600, AALP_AAs74023U000100, AALP_AA3G222500, PFK, AALP_AA4G204300, AALP_AA1G323700, AALP_AAs40498U000900, AALP_AAs53151U000100,
AALP_AAs58765U000400, AALP_AA7G135400, AALP_AA1G140400, AALP_AA1G061100, AALP_AA1G042800, AALP_AA4G105700, AALP_AA5G144400, AALP_AA3G135400, AALP_AA8G209000, AALP_AA6G302200, AALP_AAs72314U000200, AALP_AAs50253U000300, AALP_AA6G270100, AALP_AA6G342000, AALP_AAs69829U000200, AALP_AA3G323600, AALP_AA4G179700, AALP_AA4G106800, AALP_AA4G192100, AALP_AA4G116900, AALP_AA4G135300, AALP_AA2G149500, AALP_AA8G128200, AALP_AA7G104100, AALP_AA3G227900,
AALP_AA3G374700, AALP_AA5G161300, AALP_AA1G032900, NCS6, AALP_AAs50665U000200, AALP_AAs63255U000100, AALP_AA8G212600, AALP_AA4G122600, AALP_AA6G312300, AALP_AA1G083900, AALP_AA7G150100, AALP_AA6G156000, AALP_AA7G209500, AALP_AA1G230100, AALP_AA4G067400, AALP_AA8G477100, AALP_AA5G133400, AALP_AA5G264100, AALP_AA8G122800, AALP_AA7G063300, AALP_AA6G297800, AALP_AAs64104U000600, AALP_AA4G076100, AALP_AA8G501500, AALP_AA8G066800,
AALP_AA5G159200, AALP_AA8G355000, AALP_AAs73517U000100, AALP_AA6G188600, AALP_AA3G279200, AALP_AAs41097U000400, AALP_AA4G135200, AALP_AAs51720U000200, AALP_AAs40879U000100, AALP_AAs67825U000100, AALP_AA3G285700, AALP_AA8G408200, AALP_AA2G090900, AALP_AAs46761U000100, AALP_AA8G421300, AALP_AA1G012500, AALP_AA6G171800, AALP_AA6G013500, AALP_AAs49106U000100, AALP_AAs49668U000100, AALP_AA1G076500, AALP_AA3G322400, AALP_AAs69811U000200, AALP_AA8G201800, AALP_AA3G245300,
AALP_AAs67006U000100, AALP_AA7G089400, AALP_AAs60034U000100, AALP_AA6G342100, AALP_AA6G275700, AALP_AA8G284900, AALP_AAs48948U000100, AALP_AA6G066900, AALP_AAs45999U000500, AALP_AA1G049900, AALP_AAs39296U000100, AALP_AA6G082800, AALP_AA2G019600, AALP_AA3G209400, AALP_AA7G125900, AALP_AA3G311400, AALP_AA4G224100, AALP_AA3G164400, AALP_AA3G348000, AALP_AAs50850U000100, AALP_AA8G049700, AALP_AA6G320400, AALP_AA8G124000, AALP_AA1G109100, AALP_AA6G157400,
AALP_AA6G220000, AALP_AAs55507U000100, AALP_AAs49454U000100, AALP_AAs73133U000100, AALP_AA5G263500, AALP_AAs62834U000100, AALP_AA6G173900, AALP_AAs73359U000200, AALP_AAs70435U000200, AALP_AAs43280U000100, AALP_AA7G140500, AALP_AAs51353U000400, AALP_AA8G068200, AALP_AA6G150400, AALP_AA1G213500, AALP_AA4G261300, AALP_AA8G365500, AALP_AAs52007U000200, AALP_AA7G057900, AALP_AA1G196900, AALP_AA6G247000, AALP_AA8G144100, AALP_AAs59873U000100, AALP_AAs49137U000100, AALP_AA6G168100,
AALP_AAs64066U000200, AALP_AA4G012600, AALP_AA8G175900, AALP_AA4G220700, AALP_AA6G229900, AALP_AA7G132600, AALP_AA6G159000, AALP_AA6G009400, AALP_AA4G249300, AALP_AA8G512600, AALP_AA6G095300, AALP_AA4G243700, AALP_AA6G180500, AALP_AAs50770U000100, AALP_AAs40579U000100, AALP_AA7G109700, AALP_AA8G082800, AALP_AAs70666U000100, AALP_AA1G025600, AALP_AA5G031500, AALP_AA3G125400, AALP_AA8G336500, AALP_AA5G286500, AALP_AA8G258700, AALP_AAs46456U000100,
AALP_AA2G099600, AALP_AAs58988U000100, AALP_AA6G026400, AALP_AA6G204200, AALP_AA7G047200, AALP_AA6G117200, AALP_AA8G245600, AALP_AA1G014400, AALP_AA3G293900, AALP_AA1G037800, AALP_AA2G165600, AALP_AA8G473000, AALP_AA3G141500, AALP_AA1G326500, AALP_AA3G064500, AALP_AA1G193500, AALP_AAs51340U000100, AALP_AA3G374600, AALP_AA7G243100, AALP_AA6G084600, AALP_AA2G251000, AALP_AA8G184300, AALP_AAs46979U000100, AALP_AA5G130000, AALP_AA1G201300,
AALP_AAs52695U000100, AALP_AA6G301100, AALP_AAs50696U000100, AALP_AA2G017900, AALP_AAs39759U000100, AALP_AA5G176000, AALP_AA6G164700, AALP_AA6G048300, AALP_AA3G310700, AALP_AA8G488600, AALP_AA2G238700, AALP_AA5G148800, AALP_AA1G132300, AALP_AA3G359400, AALP_AA7G056600, AALP_AAs54352U000100, AALP_AA2G013900, AALP_AA5G090600, AALP_AA8G050100, AALP_AA4G122000, AALP_AA2G063500, AALP_AA3G357800, AALP_AA5G032200, AALP_AA3G223800, AALP_AA5G060600,
AALP_AA3G113900, AALP_AA6G126000, AALP_AAs56878U000200, AALP_AA5G116200, AALP_AA6G222900, AALP_AA8G020700, AALP_AA8G010800, AALP_AA6G120500, AALP_AA7G135900, AALP_AA4G206900, AALP_AA7G140600, AALP_AAs71156U000100, AALP_AA6G052400, AALP_AA5G195500, AALP_AA5G210300, AALP_AAs41078U000100, AALP_AA6G234000, AALP_AA5G218100, AALP_AA8G375300, AALP_AA6G323200, AALP_AA6G242500, AALP_AA7G132500, AALP_AA6G294500, AALP_AAs42556U000700, AALP_AAs50802U000100,
AALP_AA1G289400, AALP_AA5G071300, AALP_AA8G395700, AALP_AA3G253400, AALP_AA2G110800, AALP_AA3G181700, AALP_AA3G218900, AALP_AA6G000200, AALP_AA7G184200, AALP_AA1G347800, AALP_AA2G109600, AALP_AA4G245400, AALP_AA3G296400, AALP_AA1G190400, AALP_AA3G318500, AALP_AA4G047700, AALP_AA3G024000, AALP_AA5G096000, AALP_AA1G001500, AALP_AA7G231900, AALP_AA2G047100, AALP_AA3G167400, AALP_AA8G311100, AALP_AA5G185100, AALP_AAs65482U000100,
AALP_AA6G353000, AALP_AA5G189900, AALP_AAs73115U000100, AALP_AA8G179400, AALP_AA7G132400, AALP_AA3G264100, AALP_AA8G355600, AALP_AA3G352200, AALP_AA7G033500, AALP_AA8G258800, AALP_AA3G065700, AALP_AA3G018600, AALP_AAs50609U000200, AALP_AA3G147200, AALP_AAs68934U000500, AALP_AA3G286400, AALP_AA7G043600, AALP_AA1G127200, AALP_AA2G181800, AALP_AA4G162400, AALP_AAs51720U000700, AALP_AA7G193500, AALP_AA2G239000, AALP_AA3G014400, AALP_AA4G120300,
AALP_AA3G237100, AALP_AA7G270300, AALP_AA3G163500, AALP_AA3G142800, AALP_AA6G292700, AALP_AA1G036600, AALP_AAs41806U000100, AALP_AA8G067600, AALP_AAs73642U000100, AALP_AA4G269300, AALP_AA8G350900, AALP_AA4G184300, AALP_AA6G081300, AALP_AA6G014900, AALP_AA7G209000, AALP_AAs58154U000200, AALP_AA6G105300, AALP_AA5G233400, AALP_AA4G045300, AALP_AA8G099500, AALP_AA8G200900, AALP_AAs73658U000300, AALP_AA1G150300, AALP_AA5G137400, AALP_AA6G240800,
AALP_AA7G200800, AALP_AA5G163500, AALP_AA1G342800, AALP_AA6G003800, AALP_AA7G263700, AALP_AA5G285000, AALP_AAs72707U000100, AALP_AA8G056600, AALP_AA7G088400, AALP_AA8G165300, AALP_AA1G180300, AALP_AA3G252800, AALP_AA6G037900, AALP_AA1G284700, AALP_AAs69211U000100, AALP_AAs58232U000100, AALP_AA3G280800, AALP_AA3G032300, AALP_AA6G054800, AALP_AA8G284800, AALP_AA7G103500, AALP_AAs42705U000100, AALP_AAs51418U000400, AALP_AAs61355U000100, AALP_AA6G113100,
AALP_AAs46587U000100, AALP_AA2G209500, AALP_AA8G385100, AALP_AA8G444500, AALP_AA1G011100, AALP_AA6G158700, AALP_AAs63066U000100, AALP_AA7G016100, AALP_AA4G060400, AALP_AA1G253100, AALP_AA8G258300, AALP_AA2G072500, AALP_AA8G511300, AALP_AA5G049900, AALP_AA8G039900, AALP_AA3G159300, AALP_AA8G370500, AALP_AA1G102200, AALP_AA1G134100, AALP_AAs67853U000100, AALP_AA6G340100, AALP_AA8G411800, AALP_AA5G134200, AALP_AA8G028100, AALP_AA8G306500,
AALP_AA8G122700, AALP_AA8G346600, AALP_AAs46448U000300, AALP_AA3G024600, AALP_AA2G120100, AALP_AAs55428U000200, AALP_AA5G065500, AALP_AA2G087600, AALP_AA3G205100, AALP_AA1G181700, AALP_AA8G049300, AALP_AA4G102200, AALP_AAs48907U000100, AALP_AA5G186000, AALP_AA3G257400, AALP_AA8G075200, AALP_AA7G127100, AALP_AAs68684U000100, AALP_AA6G011700, AALP_AAs60954U000100, AALP_AA7G133700, AALP_AA4G207100, AALP_AA3G336200, AALP_AA8G345900, SPL12,
AALP_AA2G040700, AALP_AA4G052200, AALP_AA1G090200, AALP_AA7G041000, AALP_AA6G201500, AALP_AA3G115200, AALP_AA6G235000, AALP_AA8G398000, AALP_AA4G112800, AALP_AAs55710U000100, AALP_AA7G041700, AALP_AA1G315800, AALP_AA3G004600, AALP_AA6G252900, AALP_AA5G150300, AALP_AA6G223400, AALP_AA5G292000, AALP_AA5G170700, AALP_AA7G210900, AALP_AA4G201000, AALP_AA1G342400, AALP_AAs62663U000200, AALP_AA4G208500, AALP_AA5G073600, AALP_AA6G060600,
AALP_AA2G189400, AALP_AA7G205600, AALP_AA8G111300, AALP_AAs52786U000400, AALP_AA6G327200, AALP_AAs61185U000200, AALP_AA2G035900, AALP_AA6G227800, AALP_AA2G169200, AALP_AA8G232200, AALP_AA8G113400, AALP_AAs62920U000200, AALP_AAs45078U000400, AALP_AA1G251000, AALP_AA3G188400, AALP_AA2G181900, AALP_AAs46448U000100, AALP_AA5G140300, AALP_AA8G087100, AALP_AA1G030000, AALP_AA1G189900, AALP_AA2G249400, AALP_AA8G109900, AALP_AAs52820U000100, AALP_AA2G153600,
AALP_AA4G129500, AALP_AAs58846U000100, AALP_AA1G169300, AALP_AAs42393U000100, AALP_AA3G138900, AALP_AA5G257100, AALP_AAs60350U000100, AALP_AA6G273100, AALP_AA5G279000, AALP_AA7G267800, AALP_AA1G237100, AALP_AA1G030400, AALP_AAs52520U000200, AALP_AAs43195U000100, AALP_AA4G154500, AALP_AA7G024300, AALP_AA6G192800, AALP_AA4G261800, AALP_AA5G157700, AALP_AA8G020600, AALP_AA7G126800, AALP_AAs53505U000200, AALP_AA2G058100, AALP_AA1G220200, AALP_AA8G177200,
AALP_AA5G266000, AALP_AA5G046400, AALP_AA5G103100, AALP_AA8G270800, AALP_AA8G425700, AALP_AA3G229400, AALP_AA6G068100, AALP_AA8G217300, AALP_AA1G035900, AALP_AAs43429U000100, AALP_AAs44457U000100, AALP_AA4G219600, AALP_AA4G191200, AALP_AA8G205400, AALP_AAs62920U000800, AALP_AAs48501U000300, AALP_AAs57538U000100, AALP_AAs70636U000500, AALP_AA7G162600, AALP_AA7G182200, AALP_AAs67983U000100, AALP_AA5G293600, AALP_AA2G021800, AALP_AA7G081900, AALP_AA8G347600,
AALP_AAs41246U000600, AALP_AA3G183700, AALP_AAs51344U000100, AALP_AA5G026900, AALP_AA2G074800, AALP_AAs65095U000200, AALP_AA5G272700, AALP_AA8G512500, AALP_AA1G264200, AALP_AA8G374600, AALP_AAs62920U001200, AALP_AA8G233800, AALP_AA1G201500, AALP_AAs59458U000200, AALP_AA5G171400, AALP_AA6G098300, AALP_AA1G051100, AALP_AA7G152400, AALP_AAs62367U000600, AALP_AA5G096200, AALP_AAs58584U000100, AALP_AA6G170900, AALP_AA8G135500, AALP_AA1G329000, AALP_AAs59235U000200,
AALP_AA7G204400, AALP_AA4G089900, AALP_AAs41607U000200, AALP_AA2G256800, AALP_AA3G121400, AALP_AA1G180400, AALP_AA4G143600, AALP_AA5G008500, AALP_AA1G255600, AALP_AA3G149600, AALP_AAs72829U000100, AALP_AA3G129200, AALP_AAs63292U000100, AALP_AA1G075900, AALP_AA7G034600, AALP_AA7G170900, AALP_AA2G078400, AALP_AAs67984U000100, AALP_AAs52433U000100, AALP_AA4G075300, AALP_AA3G223600, AALP_AAs40836U000400, AALP_AA5G171600, AALP_AA3G354600, AALP_AAs48786U000100,
AALP_AA8G299000, AALP_AA3G311000, AALP_AA2G055000, AALP_AA1G338900, AALP_AA6G284800, AALP_AA5G050300, AALP_AA6G180100, AALP_AA8G083600, AALP_AA7G076400, AALP_AA2G062500, AALP_AA8G494200, AALP_AA1G301200, AALP_AAs50312U000200, AALP_AAs71291U000100, AALP_AA8G422000, AALP_AA2G103100, AALP_AA5G209300, AALP_AA3G240000, AALP_AA3G332800, AALP_AAs69305U000100, AALP_AA8G356300, AALP_AA3G280200, AALP_AA3G050700, AALP_AA6G346700, AALP_AA6G217800,
AALP_AA3G090100, AALP_AA8G165800, AALP_AAs45548U000100, AALP_AA3G352900, AALP_AA2G248900, AALP_AA5G161200, AALP_AA8G427600, AALP_AA4G051100, AALP_AA3G274900, AALP_AA6G340000, AALP_AAs69278U000100, AALP_AA8G201400, AALP_AA1G340200, AALP_AA5G125400, AALP_AA6G328400, AALP_AA5G083200, AALP_AA6G095600, AALP_AA2G242400, AALP_AAs46448U000200, AALP_AA2G105100, AALP_AA3G344200, AALP_AA6G333000, AALP_AA8G085900, AALP_AA5G212900, AALP_AAs65934U000200,
AALP_AA8G412200, AALP_AA4G050500, AALP_AA5G066200, AALP_AA3G132100, AALP_AAs67875U000200, AALP_AA8G216100, AALP_AA6G131500, AALP_AAs45023U000100, AALP_AA7G103700, AALP_AAs59033U000100, AALP_AA1G008400, AALP_AA8G005400, AALP_AA2G195200, AALP_AA2G153800, AALP_AA8G306200, AALP_AA1G153400, AALP_AA1G229400, AALP_AA4G011900, AALP_AA6G354700, AALP_AA8G181100, AALP_AA8G144400, AALP_AA3G197500, AALP_AAs39239U000100, AALP_AA2G110600, AALP_AA4G129600,
AALP_AA8G033000, AALP_AA7G065300, AALP_AA1G016800, AALP_AA8G088600, AALP_AA7G055800, AALP_AA8G304900, AALP_AA8G317700, AALP_AA2G147800, AALP_AAs51708U000100, AALP_AA6G326700, AALP_AAs52045U000200, AALP_AA7G088700, AALP_AA3G037300, AALP_AA8G379300, AALP_AA3G150000, AALP_AA6G296300, AALP_AAs51321U001000, AALP_AA6G271200, AALP_AA5G109500, AALP_AAs63378U000100, AALP_AA2G204500, AALP_AA8G478300, AALP_AA6G236400, AALP_AAs43442U000100, AALP_AA5G092200,
AALP_AA7G180600, AALP_AA8G334200, AALP_AA5G081700, AALP_AA6G125300, AALP_AA5G196100, AALP_AA7G268500, AALP_AA8G199200, AALP_AA8G505800, AALP_AA1G201400, AALP_AAs59053U000100, AALP_AA8G386600, AALP_AA8G055800, AALP_AA6G330800, AALP_AA2G006300, AALP_AA8G290800, AALP_AA3G251600, AALP_AA3G327900, AALP_AA5G265500, AALP_AA6G322900, AALP_AA6G160700, AALP_AA6G237900, AALP_AA6G142900, AALP_AA7G082700, AALP_AA7G142400, AALP_AAs61805U000100,
AALP_AA1G345400, MED11, AALP_AA6G222600, AALP_AAs62112U000200, AALP_AA7G066900, AALP_AA6G010800, AALP_AA6G129000, AALP_AAs58144U000100, AALP_AA3G358200, AALP_AA3G131700, AALP_AA1G300100, AALP_AA1G211000, AALP_AAs50430U000100, AALP_AA1G217500, AALP_AA6G238500, AALP_AAs68615U000100, AALP_AA3G293000, AALP_AA6G105700, AALP_AA1G116000, AALP_AA8G257600, AALP_AA8G330000, AALP_AA7G109800, AALP_AAs66610U000100, AALP_AAs51720U000100, AALP_AA1G073200,
AALP_AA7G123300, AALP_AA4G251800, AALP_AAs62920U000300, AALP_AA2G156800, AALP_AA7G145700, AALP_AA2G254600, AALP_AA5G224600, AALP_AA8G256800, AALP_AA8G163800, AALP_AAs51800U000200, AALP_AA3G374100, AALP_AA2G235700, AALP_AAs61463U000100, AALP_AA2G221600, AALP_AA3G081500, AALP_AA3G012000, AALP_AA8G424000, AALP_AA8G144200, AALP_AA7G081400, AALP_AAs47492U000400, AALP_AA3G293600, AALP_AA6G328700, AALP_AA2G124200, AALP_AA1G237600, AALP_AAs72932U000100,
AALP_AA1G061200, AALP_AA6G138600, AALP_AA7G004400, AALP_AA6G152800, AALP_AA1G302600, AALP_AA2G062600, AALP_AA8G267100, AALP_AA6G116500, AALP_AA7G138100, AALP_AA7G047300, AALP_AA6G150700, AALP_AA8G450900, AALP_AAs70419U000100, AALP_AAs44256U000500, AALP_AA1G011900, AALP_AA6G113300, AALP_AA6G229500, AALP_AA8G058200, AALP_AAs44740U000100, AALP_AA2G098900, AALP_AA4G047500, AALP_AAs62360U000100, AALP_AA3G286800, AALP_AA7G005800, AALP_AA5G124100,
AALP_AA8G278300, AALP_AA1G221100, AALP_AA3G309100, AALP_AA4G165400, AALP_AA4G135700, AALP_AAs40085U000100, AALP_AA2G255200, AALP_AA8G217600, AALP_AA2G060100, AALP_AA3G087300, AALP_AA5G039700, AALP_AAs71350U000100, AALP_AA8G206500, AALP_AAs57561U000100, AALP_AA6G198000, AALP_AA2G078500, AALP_AA2G032000, AALP_AAs55885U000100, AALP_AA8G409700, AALP_AA1G057700, AALP_AA8G206900, AALP_AA1G214300, AALP_AA2G181000, AALP_AA7G145200, AALP_AA2G106600,
AALP_AA3G042400, AALP_AA7G062800, AALP_AA4G178900, AALP_AAs63807U000100, AALP_AA8G186900, AALP_AA7G065700, AALP_AA6G259900, AALP_AA3G371500, AALP_AAs68418U000100, AALP_AA6G349300, AALP_AAs61625U000200, AALP_AA5G114200, AALP_AA6G299900, AALP_AA8G061000, AALP_AAs51909U000100, AALP_AA3G153900, AALP_AA1G164200, AALP_AA6G190200, AALP_AA5G258200, AALP_AA6G163300, AALP_AA7G139100, AALP_AA5G277400, AALP_AAs59356U000100, AALP_AA8G112400, AALP_AA8G381600,
AALP_AA2G124300, AALP_AA2G181600, AALP_AA6G301300, AALP_AA3G043300, AALP_AA3G374400, AALP_AA7G221600, AALP_AAs65278U000100, AALP_AAs71731U000100, AALP_AA8G243900, AALP_AAs54867U000100, AALP_AA5G248500, AALP_AAs55890U000100, AALP_AA4G083300, AALP_AA1G263500, AALP_AA4G087000, AALP_AA6G025500, AALP_AA3G339200, AALP_AA8G473900, AALP_AAs48179U000300, AALP_AA2G091600, AALP_AA8G139200, AALP_AA8G127600, AALP_AA2G162200, AALP_AA1G320900, AALP_AA6G099400,
AALP_AAs61004U000100, AALP_AA3G242400, AALP_AA6G010700, AALP_AAs39499U000100, AALP_AA1G158500, AALP_AA1G315700, AALP_AA6G269200, AALP_AA6G281800, AALP_AA8G113300, AALP_AA8G345500, AALP_AAs47561U000700, AALP_AA6G203100, AALP_AA6G181300, AALP_AA8G297600, AALP_AA2G128400, AALP_AA3G330300, AALP_AA8G249200, AALP_AAs64732U000100, AALP_AA7G032700, AALP_AA3G318600, AALP_AA8G431500, AALP_AA7G113900, AALP_AA6G224500, AALP_AA3G012700, AALP_AA4G268500,
AALP_AA3G240100, AALP_AA2G138300, AALP_AAs64964U000100, AALP_AA1G320300, AALP_AA3G067400, AALP_AA6G235200, AALP_AA2G036700, AALP_AA8G374900, AALP_AA3G134300, AALP_AA1G119400, AALP_AA5G080700, AALP_AAs41566U000500, AALP_AA8G336200, AALP_AA4G100400, AALP_AA1G217200, AALP_AA1G196800, AALP_AA2G167200, AALP_AA6G168800, AALP_AA1G114800, AALP_AA5G045400, AALP_AAs55414U000100, AALP_AA3G182100, AALP_AA2G022300, AALP_AAs67888U000300, AALP_AA8G087200,
AALP_AA4G247600, AALP_AAs62014U000100, AALP_AA1G168600, AALP_AAs61387U000100, AALP_AAs56901U000100, AALP_AA5G021200, AALP_AA8G494100, AALP_AA8G244800, AALP_AA1G022300, AALP_AA2G035600, AALP_AA4G162900, AALP_AA8G412800, AALP_AA1G275100, AALP_AA3G268100, AALP_AA5G230400, AALP_AA8G262300, AALP_AA3G114400, SPL8, AALP_AA1G081800, AALP_AA6G203800, AALP_AA8G240800, AALP_AAs46650U000100, AALP_AA1G083800, AALP_AA3G300300, AALP_AAs50850U000300,
AALP_AA3G213400, AALP_AA8G198800, AALP_AA7G137800, AALP_AA8G081300, AALP_AA5G220700, AALP_AAs70944U000100, AALP_AAs67875U000300, AALP_AA7G093200, AALP_AA6G177700, AALP_AA3G305100, AALP_AA6G181200, AALP_AA4G201800, AALP_AA1G099700, AALP_AA8G307900, AALP_AA4G148100, AALP_AA4G156700, AALP_AA8G007700, AALP_AA3G102700, AALP_AA4G091800, AALP_AAs63328U000100, AALP_AAs60498U000100, AALP_AA8G454100, AALP_AA2G051500, AALP_AA2G112900, AALP_AA7G096400,
AALP_AA1G282800, AALP_AA6G285100, AALP_AAs44012U000100, AALP_AA3G317600, AALP_AA1G065500, AALP_AAs62195U000100, AALP_AA2G023600, AALP_AA4G011700, AALP_AAs74096U000300, AALP_AA2G158000, AALP_AA6G186100, AALP_AAs42753U000200, AALP_AA7G161400, AALP_AA6G249900, AALP_AA3G014500, AALP_AA3G143700, AALP_AAs41929U000100, AALP_AA8G428500, AALP_AA5G192000, AALP_AA1G279500, AALP_AA1G163000, COQ6, AALP_AA3G167300, AALP_AA6G229400, AALP_AA4G014100,
AALP_AA3G188900, AALP_AA3G094400, AALP_AAs69126U000100, AALP_AA5G135200, AALP_AA4G105900, AALP_AAs62920U001400, AALP_AAs66747U000700, AALP_AAs42716U000100, AALP_AA8G065300, AALP_AA7G024700, AALP_AA8G405600, AALP_AA5G285900, AALP_AA3G346200, AALP_AA5G287500, AALP_AA8G485200, AALP_AA1G155600, AALP_AA1G109800, AALP_AA6G265900, AALP_AA5G175800, AALP_AA4G257100, AALP_AA6G280500, AALP_AAs71648U000100, AALP_AA3G169300, AALP_AAs52616U000100, AALP_AA7G133100,
AALP_AA3G283100, AALP_AA1G127100, AALP_AA7G009100, AALP_AA1G106400, AALP_AAs63728U000100, AALP_AA5G290500, AALP_AA8G204200, AALP_AA5G128400, AALP_AA8G429000, AALP_AAs57609U000300, AALP_AA1G057500, AALP_AA8G478500, AALP_AA6G090300, AALP_AA1G307200, AALP_AA8G101700, AALP_AA2G250800, AALP_AA6G156600, AALP_AA6G083500, AALP_AA5G284200, AALP_AA6G097600, AALP_AA5G105900, AALP_AA7G193600, AALP_AA4G161500, AALP_AA2G007100, AALP_AA8G456200,
AALP_AA8G360000
